One subsystem of EMBL GEMs Ruminococcaceae bacterium KHP2, a genome-scale metabolic model of Ruminococcaceae bacterium KHP2: 8 reactions and 6 genes.
The model file names no subsystems; reactions are grouped by the subsystem or pathway that their identifiers have in BiGG, VMH, KEGG or MetaCyc, so a group may be only a fragment of its pathway.

reaction | equation | compartment | EC | gene rule | PMID
Carboxyspermidine dehydrogenase | L-Aspartate 4-semialdehyde + H+ + NADPH + Putrescine -> H2O + NADP+ + Carboxyspermidine | cytosol | 1.5.1.43 | WP_028512864.1 | -
Carboxynorspermidine decarboxylase | H+ + Carboxyspermidine -> CO2 + Spermidine | cytosol | 4.1.1.96 | WP_084328604.1 | -
LL-diaminopimelate aminotransferase | LL-2,6-Diaminoheptanedioate + 2-Oxoglutarate -> L-Glutamate + H+ + H2O + 2,3,4,5-Tetrahydrodipicolinate | cytosol | 2.6.1.83 | WP_084329370.1 | -
Ornithine transacetylase | N2-Acetyl-L-ornithine + L-Glutamate <-> N-Acetyl-L-glutamate + Ornithine | cytosol | 2.3.1.35 | WP_084328883.1 | -
Phenylacetate-CoA ligase (hydroxyphenylacetate) | ATP + CoA + 4-Hydroxyphenylacetate -> AMP + Diphosphate + 4 Hydroxyphenylacetyl CoA C29H42N7O18P3S | cytosol | 6.2.1.- | WP_028512459.1 or WP_084329072.1 | -
Phenylacetate-CoA ligase (indoleacetate) | ATP + CoA + Indole 3 acetate -> AMP + Diphosphate + S-2-(indol-3-yl)acetyl-CoA | cytosol | - | WP_028512459.1 or WP_084329072.1 | -
Pyridoxal-5-phosphate synthase | Glyceraldehyde 3-phosphate + L-Glutamine + Alpha-D-Ribose 5-phosphate -> L-Glutamate + H+ + 3 H2O + Phosphate + Pyridoxal 5'-phosphate | cytosol | - | - | -
Phosphoserine:homoserine phosphotransferase | L-Homoserine + O-Phospho-L-serine -> O-Phospho-L-homoserine + L-Serine | cytosol | - | - | -

Subsystem: Amino Acid Metabolism